N(7)-methylguanine-tRNA biosynthesis in Methylophaga muralis

Class: tRNA modification. Proteins placed by automatic annotation (unreviewed entries).

Member: tRNA (guanine(46)-N(7))-methyltransferase (EC 2.1.1.33). Genes: trmB (A9E74_00559, A0A1E3GUV4)
  guanosine(46) in tRNA + S-adenosyl-L-methionine = N(7)-methylguanosine(46) in tRNA + S-adenosyl-L-homocysteine [RHEA:42708]
